D-Amino acid metabolism - Yarrowia lipolytica
KEGG pathway yli00470
Organism: Yarrowia lipolytica (Eukaryotes > Fungi > Ascomycetes > Dipodascomycetes)
Genes are placed on KEGG's reference pathway by orthology. The organism may not use every step.
Class: Metabolism > Metabolism of other amino acids

## Reactions
cis-4-Hydroxy-D-proline => 1-Pyrroline-4-hydroxy-2-carboxylate. cis-4-Hydroxy-D-proline + Oxygen <=> 1-Pyrroline-4-hydroxy-2-carboxylate + Hydrogen peroxide (R04221, EC 1.4.3.3). Catalysed by D-amino-acid oxidase: YALI0F31427g, YALI0F30591g, YALI0E20735g, YALI0F10197g.
D-Arginine => D-Ornithine. D-Arginine + H2O <=> D-Ornithine + Urea (R02458, EC 3.5.3.10). Catalysed by guanidinobutyrase / D-arginase: YALI0E04202g.
D-Ornithine => 5-Amino-2-oxopentanoic acid. D-Ornithine + H2O + Oxygen <=> 5-Amino-2-oxopentanoic acid + Ammonia + Hydrogen peroxide (R02457, EC 1.4.3.3). Catalysed by D-amino-acid oxidase: YALI0F31427g, YALI0F30591g, YALI0E20735g, YALI0F10197g.
D-Arginine => 5-Guanidino-2-oxopentanoate. D-Arginine + H2O + Oxygen <=> 5-Guanidino-2-oxopentanoate + Ammonia + Hydrogen peroxide (R02923, EC 1.4.3.3). Catalysed by D-amino-acid oxidase: YALI0F31427g, YALI0F30591g, YALI0E20735g, YALI0F10197g.
D-Serine <=> Pyruvate. D-Serine <=> Pyruvate + Ammonia (R00221, EC 4.3.1.18). Catalysed by D-serine ammonia-lyase: YALI0D15532g.
D-Phenylalanine => N-Acetyl-D-phenylalanine. Acetyl-CoA + D-Phenylalanine <=> CoA + N-Acetyl-D-phenylalanine (R03903, EC 2.3.1.36). Catalysed by D-amino-acid N-acetyltransferase: YALI0B20328g.
D-Proline => 1-Pyrroline-2-carboxylate. D-Proline + Oxygen <=> 1-Pyrroline-2-carboxylate + Hydrogen peroxide (R02894, EC 1.4.3.3). Catalysed by D-amino-acid oxidase: YALI0F31427g, YALI0F30591g, YALI0E20735g, YALI0F10197g.
